Organism: Singulisphaera acidiphila DSM 18658. Proteins placed by automatic annotation (unreviewed entries).

Sub-pathway: alpha-ribazole from 5,6-dimethylbenzimidazole
Step 1 of 2: nicotinate-nucleotide--dimethylbenzimidazole phosphoribosyltransferase (EC 2.4.2.21). Genes: cobT (Sinac_5620, L0DLN3)
  5,6-dimethylbenzimidazole + nicotinate beta-D-ribonucleotide = alpha-ribazole 5'-phosphate + nicotinate + H(+) [RHEA:11196]

Pathway: alpha-ribazole biosynthesis (nucleoside biosynthesis) in Singulisphaera acidiphila DSM 18658.
